A KEGG organism pathway
Organism: Aspergillus nidulans (Eukaryotes > Fungi > Ascomycetes > Eurotiomycetes)
Genes are placed on KEGG's reference pathway by orthology. The organism may not use every step.

Reactions
- Phosphatidylcholine => Linoleate. Phosphatidylcholine + H2O <=> 1-Acyl-sn-glycero-3-phosphocholine + Linoleate (R07064, EC 3.1.1.4). Catalysed by TAG lipase / steryl ester hydrolase / phospholipase A2 / LPA acyltransferase: ANIA_01713; cytosolic phospholipase A2: ANIA_06211.
- Linoleate => 8(R)-HPODE. Linoleate + Oxygen <=> 8(R)-HPODE (R07061, EC 1.13.11.60). Catalysed by linoleate 8R-lipoxygenase / 9,12-octadecadienoate 8-hydroperoxide 8R-isomerase: ANIA_01967.
- 8(R)-HPODE <=> 5S,8R-DiHODE (R09905, EC 5.4.4.5). Catalysed by linoleate 8R-lipoxygenase / 9,12-octadecadienoate 8-hydroperoxide 8R-isomerase: ANIA_01967.
- Linoleate => (8E,10R,12Z)-10-Hydroperoxy-8,12-octadecadienoate. Linoleate + Oxygen <=> (8E,10R,12Z)-10-Hydroperoxy-8,12-octadecadienoate (R09811, EC 1.13.11.62). Catalysed by linoleate 10R-lipoxygenase: ANIA_05028.

The pathway described above: Linoleic acid metabolism - Aspergillus nidulans
KEGG pathway ani00591
Class: Metabolism > Lipid metabolism
